Organism: Streptomyces aidingensis. Proteins placed by automatic annotation (unreviewed entries).

Sub-pathway: AMP from ADP
Step 1 of 1: adenylate kinase (EC 2.7.4.3). Genes: adk (SAMN05421773_101174, A0A1I1E7A7)
  AMP + ATP = 2 ADP [RHEA:12973]

Sub-pathway: AMP from adenine
Step 1 of 1: adenine phosphoribosyltransferase (EC 2.4.2.7). Genes: apt (SAMN05421773_1147, A0A1I1RTU9)
  AMP + diphosphate = 5-phospho-alpha-D-ribose 1-diphosphate + adenine [RHEA:16609]

Pathway: AMP biosynthesis via salvage pathway (purine metabolism) in Streptomyces aidingensis.
